One subsystem of Path2Models BMID000000142775, a genome-scale metabolic model of Phaeobacter gallaeciensis (strain ATCC 700781 / DSM 17395 / CIP 105210 / NBRC 16654 / BS107): 34 reactions and 67 genes.
The model assigns no subsystems; reactions are grouped by the KEGG pathway of their KEGG reaction, so a group may be only a fragment of its pathway. Arrows are two-way because the pipeline did not curate directions.

reaction | equation | compartment | EC | gene rule | PMID
Succinate:CoA ligase (ADP-forming) | ADP + phosphate + succinyl-CoA(5-) <=> CoA + succinate(2-) + ATP | intracellular | 6.2.1.4, 6.2.1.5 | PGA1_c03610 or PGA1_c03630 | -
Succinate:(acceptor) oxidoreductase | H(+) + succinate(2-) + FAD <=> H(+) + FADH2 + fumarate(2-) | intracellular | 1.3.5.1, 1.3.99.1 | PGA1_c03740 or PGA1_c03750 or PGA1_c03760 or PGA1_c03780 | -
(S)-malate hydro-lyase (fumarate-forming) | H2O + fumarate(2-) <=> (S)-malate | intracellular | 4.2.1.2 | PGA1_c13520 | -
(S)-malate:NAD+ oxidoreductase | H(+) + NADH(2-) + oxaloacetate <=> NAD(+) + (S)-malate | intracellular | 1.1.1.299, 1.1.1.37, 1.1.1.38 | PGA1_c03650 | -
succinyl-CoA:malate CoA-transferase | succinyl-CoA(5-) + (S)-malate <=> (S)-malyl-CoA + succinate(2-) | intracellular | 2.8.3.- | PGA1_c03610 or PGA1_c03630 | -
(S)-3-Hydroxybutanoyl-CoA:NAD+ oxidoreductase | H(+) + NADH(2-) + acetoacetyl-CoA(4-) <=> (S)-3-hydroxybutanoyl-CoA(4-) + NAD(+) | intracellular | 1.1.1.157, 1.1.1.211, 1.1.1.35 | PGA1_c04110 or PGA1_c12020 or PGA1_c22740 or PGA1_c01220 | -
(S)-3-Hydroxybutanoyl-CoA hydro-lyase | H2O + crotonoyl-CoA(4-) <=> (S)-3-hydroxybutanoyl-CoA(4-) | intracellular | 4.2.1.-, 4.2.1.116, 4.2.1.17, 4.2.1.55 | PGA1_c12020 or PGA1_c36500 | -
5-methyltetrahydrofolate:NAD+ oxidoreductase | H(+) + NADH(2-) + (6R)-5,10-methylenetetrahydrofolate <=> 5-methyltetrahydrofolate(2-) + NAD(+) | intracellular | 1.5.1.20 | PGA1_c11700 or PGA1_c16050 | -
isocitrate hydro-lyase (cis-aconitate-forming) | H2O + cis-aconitate(3-) <=> isocitrate(3-) | intracellular | 4.2.1.3 | PGA1_c18830 | -
Isocitrate:NADP+ oxidoreductase (decarboxylating) | CO(2) + 2-oxoglutarate + NADPH <=> NADP(+) + isocitrate(3-) | intracellular | 1.1.1.42 | PGA1_c28340 | -
3-oxopropanoate:NADP+ oxidoreductase (CoA-malonylating) | H(+) + malonyl-CoA(5-) + NADPH <=> CoA + 3-oxopropanoate + NADP(+) | intracellular | 1.2.1.-, 1.2.1.18, 1.2.1.75 | PGA1_c17300 | -
5,10-methylenetetrahydrofolate:NADP+ oxidoreductase | (6R)-5,10-methylenetetrahydrofolate + NADP(+) <=> (6R)-5,10-methenyltetrahydrofolate + NADPH | intracellular | 1.5.1.5 | PGA1_c06010 | -
5,10-Methenyltetrahydrofolate 5-hydrolase (decyclizing) | H2O + (6R)-5,10-methenyltetrahydrofolate <=> H(+) + 10-formyltetrahydrofolate(2-) | intracellular | 3.5.4.9, 6.3.4.3 | PGA1_c06010 | -
Formate:tetrahydrofolate ligase (ADP-forming) | ATP + formate + (6S)-5,6,7,8-tetrahydrofolate <=> 10-formyltetrahydrofolate(2-) + ADP + phosphate | intracellular | 3.5.4.9, 6.3.4.3 | PGA1_c05990 or PGA1_c13270 or PGA1_c32860 | -
formate:NADP+ oxidoreductase | formate + NADP(+) <=> CO(2) + NADPH | intracellular | 1.2.1.2, 1.2.1.43 | PGA1_c25740 or PGA1_c27630 or PGA1_c27640 or PGA1_c27650 | -
carbon-monoxide,water:ferredoxin oxidoreductase | CO(2) + reduced ferredoxin <=> oxidized ferredoxin + H2O + carbon monoxide(1+) | intracellular | 1.2.7.4 | PGA1_c16210 or PGA1_c20860 or PGA1_c20880 | -
pyruvate:ferredoxin 2-oxidoreductase (CoA-acetylating) | H(+) + CO(2) + reduced ferredoxin + acetyl-CoA(4-) <=> CoA + oxidized ferredoxin + pyruvate | intracellular | 1.2.7.-, 1.2.7.1 | PGA1_78p00260 or PGA1_c03550 or PGA1_c16590 or PGA1_c17390 or PGA1_c17550 or PGA1_c17560 or PGA1_c17570 or PGA1_c23140 or PGA1_c23150 or PGA1_c23180 or PGA1_c23190 | -
2-oxoglutarate:ferredoxin oxidoreductase (decarboxylating) | 2 H(+) + CO(2) + 2 reduced ferredoxin + succinyl-CoA(5-) <=> CoA + 2 oxidized ferredoxin + 2-oxoglutarate | intracellular | 1.2.7.3 | PGA1_78p00260 or PGA1_c03550 or PGA1_c03590 or PGA1_c03600 or PGA1_c17390 or PGA1_c23190 | -
Pyruvate:carbon-dioxide ligase (ADP-forming) | pyruvate + ATP + bicarbonate <=> H(+) + oxaloacetate + ADP + phosphate | intracellular | 6.4.1.1 | PGA1_c09420 | -
acetyl-CoA:oxaloacetate C-acetyltransferase [(pro-S)-carboxymethyl-forming, ADP-phosphorylating] | CoA + citrate + ATP <=> acetyl-CoA(4-) + oxaloacetate + ADP + phosphate | intracellular | 2.3.3.8, 4.1.3.6 | PGA1_c16970 or PGA1_c28860 | -
Acetate:CoA ligase (AMP-forming) | diphosphate(3-) + AMP + acetyl-CoA(4-) <=> CoA + acetate + ATP | intracellular | 6.2.1.1 | PGA1_c10300 or PGA1_c12950 | -
ATP:acetate phosphotransferase | acetyl phosphate(2-) + ADP <=> acetate + ATP | intracellular | 2.7.2.1, 2.7.2.15 | PGA1_c28840 | -
Acetyl-CoA:acetyl-CoA C-acetyltransferase | CoA + acetoacetyl-CoA(4-) <=> 2 acetyl-CoA(4-) | intracellular | 2.3.1.16, 2.3.1.9 | PGA1_c03400 or PGA1_c04120 or PGA1_c12030 or PGA1_c22730 or PGA1_c33180 or PGA1_c34350 | -
acetyl-CoA:phosphate acetyltransferase | CoA + acetyl phosphate(2-) <=> acetyl-CoA(4-) + phosphate | intracellular | 2.3.1.8 | PGA1_c28850 | -
Acetyl-CoA:carbon-dioxide ligase (ADP-forming) | H(+) + malonyl-CoA(5-) + ADP + phosphate <=> acetyl-CoA(4-) + ATP + bicarbonate | intracellular | 6.4.1.2 | PGA1_c12600 or PGA1_c12610 or PGA1_c30540 or PGA1_c31690 | -
Propanoyl-CoA:carbon-dioxide ligase (ADP-forming) | H(+) + (S)-methylmalonyl-CoA(5-) + ADP + phosphate <=> ATP + bicarbonate + propionyl-CoA(4-) | intracellular | 6.4.1.3 | PGA1_c21540 or PGA1_c21600 | -
phosphate:oxaloacetate carboxy-lyase (adding phosphate;phosphoenolpyruvate-forming) | H(+) + oxaloacetate + phosphate <=> CO(2) + H2O + phosphoenolpyruvate | intracellular | 4.1.1.31 | PGA1_c01140 | -
ATP:pyruvate,phosphate phosphotransferase | pyruvate + ATP + phosphate <=> H(+) + diphosphate(3-) + AMP + phosphoenolpyruvate | intracellular | 2.7.9.1 | PGA1_c06510 | -
ATP:pyruvate,water phosphotransferase | H2O + pyruvate + ATP <=> 2 H(+) + AMP + phosphoenolpyruvate + phosphate | intracellular | 2.7.9.2 | PGA1_c06970 | -
citrate hydro-lyase (cis-aconitate-forming) | H2O + cis-aconitate(3-) <=> citrate | intracellular | 4.2.1.3, 4.2.1.4 | PGA1_c18830 | -
(R)-Methylmalonyl-CoA CoA-carbonylmutase | succinyl-CoA(5-) <=> (R)-methylmalonyl-CoA(5-) | intracellular | 5.4.99.2 | PGA1_c21510 | -
Methylmalonyl-CoA epimerase | (R)-methylmalonyl-CoA(5-) <=> (S)-methylmalonyl-CoA(5-) | intracellular | 5.1.99.1 | PGA1_c24490 | -
3-Hydroxypropionyl-CoA hydro-lyase | H2O + acryloyl-CoA(4-) <=> 3-hydroxypropanoyl-CoA(4-) | intracellular | 4.2.1.116, 4.2.1.17 | PGA1_c12020 | -
R05076 | H2O + mesaconyl-C1-CoA <=> (2R,3S)-β-methylmalyl-CoA | intracellular | - | PGA1_c03710 | -

Genes: PGA1_c10300, PGA1_c12950, PGA1_c03610, PGA1_c03630, PGA1_c13520, PGA1_c18830, PGA1_c03650, PGA1_c09420, PGA1_c04110, PGA1_c12020, PGA1_c22740, PGA1_c01220, PGA1_c36500, PGA1_c03400, PGA1_c04120, PGA1_c12030, PGA1_c22730, PGA1_c33180, PGA1_c34350, PGA1_c21510, PGA1_c24490, PGA1_c21540, PGA1_c21600, PGA1_c28850, PGA1_c28840, PGA1_c28340, PGA1_c06510, PGA1_c12600, PGA1_c12610, PGA1_c30540, PGA1_c31690, PGA1_c03710, PGA1_c17300, PGA1_c03740, PGA1_c03750, PGA1_c03760, PGA1_c03780, PGA1_c11700, PGA1_c16050, PGA1_c06010, PGA1_c05990, PGA1_c13270, PGA1_c32860, PGA1_c16210, PGA1_c20860, PGA1_c20880, PGA1_78p00260, PGA1_c03550, PGA1_c16590, PGA1_c17390, PGA1_c17550, PGA1_c17560, PGA1_c17570, PGA1_c23140, PGA1_c23150, PGA1_c23180, PGA1_c23190, PGA1_c16970, PGA1_c28860, PGA1_c01140, PGA1_c06970, PGA1_c03590, PGA1_c03600, PGA1_c25740, PGA1_c27630, PGA1_c27640, PGA1_c27650

Subsystem: Carbon fixation pathways in prokaryotes